# Biotin metabolism - Entomomonas moraniae
KEGG pathway emo00780
Organism: Entomomonas moraniae (Prokaryotes > Bacteria > other Gammaproteobacteria > Entomomonas)
Derived from the reference map by orthology, which does not show that the pathway is active here.
Class: Metabolism > Metabolism of cofactors and vitamins

[Pimeloyl-ACP biosynthesis, BioC-BioH pathway, malonyl-ACP => pimeloyl-ACP (module M00572, complete in this genome)]
(1) Malonyl-[acyl-carrier protein] => Malonyl-[acp] methyl ester. S-Adenosyl-L-methionine + Malonyl-[acyl-carrier protein] <=> S-Adenosyl-L-homocysteine + Malonyl-[acp] methyl ester (R09543, EC 2.1.1.197). Catalysed by malonyl-CoA O-methyltransferase: bioC (DM558_05455).
(2) Malonyl-[acp] methyl ester => 3-Ketoglutaryl-[acp] methyl ester. Malonyl-[acp] methyl ester + Malonyl-[acyl-carrier protein] <=> 3-Ketoglutaryl-[acp] methyl ester + CO2 + Acyl-carrier protein (R10115, EC 2.3.1.179, 2.3.1.41). Catalysed by 3-oxoacyl-[acyl-carrier-protein] synthase I: DM558_05025, DM558_07295; 3-oxoacyl-[acyl-carrier-protein] synthase II: DM558_04650, DM558_05010, fabF (DM558_06945).
(3) 3-Ketoglutaryl-[acp] methyl ester => 3-Hydroxyglutaryl-[acp] methyl ester. 3-Ketoglutaryl-[acp] methyl ester + NADPH + H+ <=> 3-Hydroxyglutaryl-[acp] methyl ester + NADP+ (R10116, EC 1.1.1.100). Catalysed by 3-oxoacyl-[acyl-carrier protein] reductase: DM558_04640, fabG (DM558_05015), fabG (DM558_06955), DM558_14635.
(4) 3-Hydroxyglutaryl-[acp] methyl ester => Enoylglutaryl-[acp] methyl ester. 3-Hydroxyglutaryl-[acp] methyl ester <=> Enoylglutaryl-[acp] methyl ester + H2O (R10117, EC 4.2.1.59). Catalysed by 3-hydroxyacyl-[acyl-carrier-protein] dehydratase: fabZ (DM558_13420).
(5) Enoylglutaryl-[acp] methyl ester => Glutaryl-[acp] methyl ester. Enoylglutaryl-[acp] methyl ester + NADPH + H+ <=> Glutaryl-[acp] methyl ester + NADP+ (R10118, EC 1.3.1.10). Catalysed by enoyl-[acyl-carrier protein] reductase I: DM558_13455.
(6) Glutaryl-[acp] methyl ester => 3-Ketopimeloyl-[acp] methyl ester. Glutaryl-[acp] methyl ester + Malonyl-[acyl-carrier protein] <=> 3-Ketopimeloyl-[acp] methyl ester + CO2 + Acyl-carrier protein (R10119, EC 2.3.1.179, 2.3.1.41). Catalysed by 3-oxoacyl-[acyl-carrier-protein] synthase I: DM558_05025, DM558_07295; 3-oxoacyl-[acyl-carrier-protein] synthase II: DM558_04650, DM558_05010, fabF.
(7) 3-Ketopimeloyl-[acp] methyl ester => 3-Hydroxypimeloyl-[acp] methyl ester. 3-Ketopimeloyl-[acp] methyl ester + NADPH + H+ <=> 3-Hydroxypimeloyl-[acp] methyl ester + NADP+ (R10120, EC 1.1.1.100). Catalysed by 3-oxoacyl-[acyl-carrier protein] reductase: DM558_04640, fabG, DM558_14635.
(8) 3-Hydroxypimeloyl-[acp] methyl ester => Enoylpimeloyl-[acp] methyl ester. 3-Hydroxypimeloyl-[acp] methyl ester <=> Enoylpimeloyl-[acp] methyl ester + H2O (R10121, EC 4.2.1.59). Catalysed by 3-hydroxyacyl-[acyl-carrier-protein] dehydratase: fabZ.
(9) Enoylpimeloyl-[acp] methyl ester => Pimeloyl-[acyl-carrier protein] methyl ester. Enoylpimeloyl-[acp] methyl ester + NADPH + H+ <=> Pimeloyl-[acyl-carrier protein] methyl ester + NADP+ (R10122, EC 1.3.1.10). Catalysed by enoyl-[acyl-carrier protein] reductase I: DM558_13455.
(10) Pimeloyl-[acyl-carrier protein] methyl ester => Pimeloyl-[acyl-carrier protein]. Pimeloyl-[acyl-carrier protein] methyl ester + H2O <=> Pimeloyl-[acyl-carrier protein] + Methanol (R09725, EC 3.1.1.85). Catalysed by pimeloyl-[acyl-carrier protein] methyl ester esterase: DM558_05460.

[Biotin biosynthesis, pimeloyl-ACP/CoA => biotin (module M00123, complete in this genome)]
(1) Pimeloyl-[acyl-carrier protein] => 8-Amino-7-oxononanoate. Pimeloyl-[acyl-carrier protein] + L-Alanine <=> 8-Amino-7-oxononanoate + Acyl-carrier protein + CO2 (R10124, EC 2.3.1.47). Catalysed by 8-amino-7-oxononanoate synthase: bioF (DM558_05465).
(2) New starting compound: Pimeloyl-CoA => 8-Amino-7-oxononanoate. Pimeloyl-CoA + L-Alanine <=> 8-Amino-7-oxononanoate + CoA + CO2 (R03210, EC 2.3.1.47). Catalysed by 8-amino-7-oxononanoate synthase: bioF.
(3) 8-Amino-7-oxononanoate => 7,8-Diaminononanoate. S-Adenosyl-L-methionine + 8-Amino-7-oxononanoate <=> S-Adenosyl-4-methylthio-2-oxobutanoate + 7,8-Diaminononanoate (R03231, EC 2.6.1.62). Catalysed by adenosylmethionine---8-amino-7-oxononanoate aminotransferase: DM558_05445.
(4) 7,8-Diaminononanoate => Dethiobiotin. ATP + 7,8-Diaminononanoate + CO2 <=> ADP + Orthophosphate + Dethiobiotin (R03182, EC 6.3.3.3). Catalysed by dethiobiotin synthetase: bioD (DM558_05450).
(5) Dethiobiotin => Biotin. Dethiobiotin + Sulfur donor + 2 S-Adenosyl-L-methionine + 2 e- + 2 H+ <=> Biotin + 2 L-Methionine + 2 5'-Deoxyadenosine (R01078, EC 2.8.1.6). Catalysed by biotin synthase: bioB (DM558_05470).

[Further reactions]
8-Amino-7-(carboxyamino)nonanoate => Dethiobiotin. 8-Amino-7-(carboxyamino)nonanoate + ATP <=> Dethiobiotin + ADP + Orthophosphate (R12934, EC 6.3.3.3). Catalysed by dethiobiotin synthetase: bioD.
Biotin => Biotinyl-5'-AMP. ATP + Biotin <=> Diphosphate + Biotinyl-5'-AMP (R01074, EC 6.3.4.15). Catalysed by BirA family transcriptional regulator, biotin operon repressor / biotin---[acetyl-CoA-carboxylase] ligase: birA (DM558_13990).
Biotinyl-5'-AMP => Holo-[carboxylase]. Biotinyl-5'-AMP + Apo-[carboxylase] <=> AMP + Holo-[carboxylase] (R05145, EC 6.3.4.15). Catalysed by BirA family transcriptional regulator, biotin operon repressor / biotin---[acetyl-CoA-carboxylase] ligase: birA.

[Modules complete in this genome]
Biotin biosynthesis, pimeloyl-ACP/CoA => biotin (M00123)
Pimeloyl-ACP biosynthesis, BioC-BioH pathway, malonyl-ACP => pimeloyl-ACP (M00572)
